MYB43 targets
Arabidopsis thaliana, PlantRegMap

Transcription factor gene: AT5G16600
Family: MYB
Product: myb domain protein 43
Method: promoter scan with the factor's binding motif, no further support

Genes with the motif in their promoter (390):
ABCG2, ACS5, ADT6, AGD2, AGO7, ALDH3F1, APO1, AT1G01355, AT1G02030, AT1G03040, AT1G06002, AT1G07450, AT1G07760, AT1G08125, AT1G10350, AT1G11230, AT1G11362, AT1G11785, AT1G12570, AT1G14600, AT1G15175, AT1G15180, AT1G15470, AT1G16310, AT1G16940,
AT1G18270, AT1G18280, AT1G18720, AT1G19000, AT1G19930, AT1G20220, AT1G20490, AT1G20680, AT1G23250, AT1G23650, AT1G23910, AT1G23965, AT1G24000, AT1G24320, AT1G24330, AT1G25472, AT1G26660, AT1G27590, AT1G27860, AT1G28090, AT1G28510, AT1G28610, AT1G29025, AT1G29357, AT1G31380,
AT1G31935, AT1G36675, AT1G37162, AT1G44191, AT1G48780, AT1G48830, AT1G51380, AT1G53200, AT1G54950, AT1G55430, AT1G56020, AT1G64370, AT1G66480, AT1G68070, AT1G68080, AT1G68185, AT1G68670, AT1G68810, AT1G69190, AT1G69910, AT1G70050, AT1G70990, AT1G71970, AT1G72070, AT1G72240,
AT1G72810, AT1G75290, AT1G75400, AT1G76065, AT1G77620, AT1G79190, AT1G79990, AT1G80831, AT2G01160, AT2G03020, AT2G03370, AT2G05220, AT2G06845, AT2G10608, AT2G13272, AT2G14692, AT2G15580, AT2G16760, AT2G19750, AT2G20670, AT2G22930, AT2G25420, AT2G28940, AT2G29040, AT2G30430,
AT2G34185, AT2G35850, AT2G38600, AT2G39690, AT2G42370, AT2G42520, AT2G43500, AT2G45290, AT2G47370, AT3G01325, AT3G02315, AT3G02530, AT3G06200, AT3G06778, AT3G07460, AT3G07470, AT3G07480, AT3G08600, AT3G09010, AT3G09080, AT3G09085, AT3G09570, AT3G11165, AT3G13240, AT3G16210,
AT3G16710, AT3G16940, AT3G18535, AT3G18815, AT3G18900, AT3G18950, AT3G19340, AT3G19910, AT3G22450, AT3G26922, AT3G27270, AT3G27630, AT3G29635, AT3G29680, AT3G32896, AT3G32905, AT3G42728, AT3G43682, AT3G44765, AT3G45430, AT3G47190, AT3G49440, AT3G49450, AT3G49645, AT3G49880,
AT3G50250, AT3G52765, AT3G53080, AT3G53810, AT3G57440, AT3G57480, AT3G57785, AT3G59845, AT3G66652, AT4G00695, AT4G02420, AT4G02910, AT4G03723, AT4G03940, AT4G05090, AT4G05612, AT4G09587, AT4G12900, AT4G15960, AT4G16215, AT4G16830, AT4G17390, AT4G17410, AT4G18725, AT4G19270,
AT4G22212, AT4G22305, AT4G22310, AT4G23350, AT4G26880, AT4G27020, AT4G27190, AT4G27570, AT4G28230, AT4G29020, AT4G31351, AT4G33690, AT4G33820, AT4G34215, AT4G34690, AT4G34695, AT4G35725, AT4G35880, AT4G37520, AT4G38670, AT4G38780, AT4G38781, AT4G38790, AT4G38940, AT4G39470,
AT5G01870, AT5G07260, AT5G07400, AT5G08690, AT5G10020, AT5G10160, AT5G10920, AT5G13090, AT5G14150, AT5G14160, AT5G14980, AT5G16920, AT5G17410, AT5G20500, AT5G22530, AT5G23280, AT5G23830, AT5G25930, AT5G27750, AT5G28500, AT5G30490, AT5G34581, AT5G35100, AT5G35970, AT5G38310,
AT5G38396, AT5G38650, AT5G40140, AT5G40847, AT5G42560, AT5G42830, AT5G44400, AT5G45095, AT5G45180, AT5G46150, AT5G46200, AT5G46417, AT5G46420, AT5G47250, AT5G47260, AT5G47700, AT5G47710, AT5G49860, AT5G50610, AT5G50710, AT5G51580, AT5G51680, AT5G52550, AT5G52552, AT5G52975,
AT5G54990, AT5G55340, AT5G55620, AT5G55830, AT5G58120, AT5G58800, AT5G60615, AT5G60963, AT5G60964, AT5G61300, AT5G62210, AT5G63740, AT5G66053, AT5G67130, AT5G67455, ATCES1, ATG8F, ATL8, ATP3, AVP1, BBX18, BIO1, BZO1, CARA, CASP5,
CHX6A, CIPK23, CM1, CNGC8, COL5, cPT9, CRF1, CRF12, CRK34, CYP705A1, CYP82F1, DCP1, ddf2, DGL1, DOT1, DSK2, EB1a, ECP63, ELIP2, EMB2369, EMB2761, EXT13, FAD7, FADA, FD3,
FMO GS-OX3, G18F, G6PD6, GA2OX4, GAPC2, GAUT2, GLN1.3, GLP5, GLR1.3, GLT1, GSH2, HSI2, IRX3, KCS13, KCS5, KTI1, LAP1, LCR12, LPP3, LTPG2, LYM3, MEF21, MEO, MIR165a, MIR839,
MIR849, MLP43, MMZ1, MYB25, NAC006, NF-YA6, NIA1, NP3, NQR, NRAMP1, PBL1, PD1, PDE337, PEPR2, PERK6, PGSIP1, PHIP1, PHT2;1, PIE1, PLA2-ALPHA, PLC9, PLT2, PMSR2, PNM1, PnsB4,
Pnsl5, PSP, PTR6, PUP8, RAB7B, RABG3c, RALF23, RBOHA, RLP26, RLP35, RLP36, RPT2, RXF26, SAPX, SDG37, SDRB, SFC, SMO2-1, SNOR108, SPL2, SRP3, STY46, STZ, SUVR1, SYP52,
TAFII21, TAS2, TBL36, THY-1, TPX1, TRX1, TSA1, TUB5, UGT89B1, UPM1, USP, VPS54, VTC5, WTF9, ZDS
